Organism: Micromonospora sagamiensis. Proteins placed by automatic annotation (unreviewed entries).

Member: anhydro-N-acetylmuramic acid kinase (EC 2.7.1.170). Genes: anmK (JD81_04100, A0A562WK27)
  1,6-anhydro-N-acetyl-beta-muramate + ATP + H2O = N-acetyl-D-muramate 6-phosphate + ADP + H(+) [RHEA:24952]

Pathway: peptidoglycan recycling (cell wall biogenesis) in Micromonospora sagamiensis.
